L-methionine biosynthesis via de novo pathway in Arthrobacter agilis

Class: Amino-acid biosynthesis. Proteins placed by automatic annotation (unreviewed entries).

Sub-pathway: L-homoserine from L-aspartate
Step 2 of 3: aspartate-semialdehyde dehydrogenase (EC 1.2.1.11). Genes: asd (CVO76_09265, A0A2L0UF02)
  L-aspartate 4-semialdehyde + phosphate + NADP(+) = 4-phospho-L-aspartate + NADPH + H(+) [RHEA:24284]
Step 3 of 3: homoserine dehydrogenase (EC 1.1.1.3). Genes: CVO76_07375 (A0A2L0UDZ5)
  L-homoserine + NAD(+) = L-aspartate 4-semialdehyde + NADH + H(+) [RHEA:15757]
  L-homoserine + NADP(+) = L-aspartate 4-semialdehyde + NADPH + H(+) [RHEA:15761]

Sub-pathway: O-acetyl-L-homoserine from L-homoserine
Step 1 of 1: homoserine O-acetyltransferase (EC 2.3.1.31). Genes: metXA (CVO76_01640, A0A2L0UIV1)
  L-homoserine + acetyl-CoA = O-acetyl-L-homoserine + CoA [RHEA:13701]
